MASP1: predicted functional interactions
Reactome functional interaction network. Organism: Homo sapiens.

MASP1 has a predicted functional interaction (classifier score) with C1R (0.89), C1S (0.90), CFHR1 (0.89), CFHR5 (0.89), SERPING1 (0.89).